Organism: Aquilegia oxysepala
Source: MapMan bin assignment (PLAZA 5.0)

Genes assigned to this bin (3):
- Aqoxy2G00893
- Aqoxy3G00950
- Aqoxy7G03331

MapMan bin: RNA biosynthesis > RNA polymerase II-dependent transcription > transcription initiation > TFIIh basal transcription factor complex > core module > component TFB1
Identifier: 15.3.3.5.1.4
Parent bin: RNA biosynthesis > RNA polymerase II-dependent transcription > transcription initiation > TFIIh basal transcription factor complex > core module
